Lanosterol biosynthesis in Monosporascus ibericus

Class: Terpene metabolism. Proteins placed by automatic annotation (unreviewed entries).

Sub-pathway: lanosterol from farnesyl diphosphate
Step 1 of 3: squalene synthase (EC 2.5.1.21). Genes: DL764_006053 (A0A4Q4T942)
  2 (2E,6E)-farnesyl diphosphate + NADPH + H(+) = squalene + 2 diphosphate + NADP(+) [RHEA:32295]
  2 (2E,6E)-farnesyl diphosphate + NADH + H(+) = squalene + 2 diphosphate + NAD(+) [RHEA:32299]
Step 2 of 3: squalene monooxygenase (EC 1.14.14.17). Genes: DL764_009947 (A0A4Q4STP2), DL764_004306 (A0A4Q4TGN1)
  squalene + reduced [NADPH--hemoprotein reductase] + O2 = (S)-2,3-epoxysqualene + oxidized [NADPH--hemoprotein reductase] + H2O + H(+) [RHEA:25282]
